MapMan bin: Lipid metabolism > phytosterol biosynthesis > phytosterol C4-demethylation complex > methylsterol monooxygenase component SMO2
Species: Brassica napus
Database: MapMan bin assignment (PLAZA 5.0)
Identifier: 5.5.2.2
Parent bin: Lipid metabolism > phytosterol biosynthesis > phytosterol C4-demethylation complex

Genes assigned to this bin (8):
- A04p22410
- A08p35680
- A09p66450
- A10p05970
- C04p58560
- C05p05450
- C08p03010
- C08p50600
